Styrene degradation - Halosimplex pelagicum
KEGG pathway hpel00643
Organism: Halosimplex pelagicum (Prokaryotes > Archaea > Methanobacteriota > Halosimplex)
Genes are placed on KEGG's reference pathway by orthology. The organism may not use every step.
Class: Metabolism > Xenobiotics biodegradation and metabolism

Reactions
* Acrylamide => Acrylic acid. Acrylic acid + Ammonia <=> Acrylamide + H2O (R05551, EC 3.5.1.4). Catalysed by amidase: HZS54_12725.
* 3-Vinylcatechol => 2-Hydroxy-6-oxoocta-2,4,7-trienoate. 3-Vinylcatechol + Oxygen <=> 2-Hydroxy-6-oxoocta-2,4,7-trienoate (R05404, EC 1.13.11.2). Catalysed by catechol 2,3-dioxygenase: HZS54_24675.
* 2-Phenylacetamide => Phenylacetic acid. 2-Phenylacetamide + H2O <=> Phenylacetic acid + Ammonia (R02540, EC 3.5.1.4). Catalysed by amidase: HZS54_12725.
